A KEGG organism pathway
Organism: Amycolatopsis keratiniphila (Prokaryotes > Bacteria > Actinomycetota > Amycolatopsis)
Genes are placed on KEGG's reference pathway by orthology. The organism may not use every step.

Reaction sequence 1 (genes listed for only part of it):
Step 1: Chorismate <=> Isochorismate (R01717, EC 5.4.4.2). Catalysed by isochorismate synthase: entC (AORI_3538), entC (AORI_7178).
Step 2: Isochorismate => 2-Succinyl-5-enolpyruvyl-6-hydroxy-3-cyclohexene-1-carboxylate. Isochorismate + 2-Oxoglutarate <=> 2-Succinyl-5-enolpyruvyl-6-hydroxy-3-cyclohexene-1-carboxylate + CO2 (R08165, EC 2.2.1.9). Catalysed by 2-succinyl-5-enolpyruvyl-6-hydroxy-3-cyclohexene-1-carboxylate synthase: menD (AORI_0509).
Step 3: 2-Succinyl-5-enolpyruvyl-6-hydroxy-3-cyclohexene-1-carboxylate => (1R,6R)-6-Hydroxy-2-succinylcyclohexa-2,4-diene-1-carboxylate. Reaction R08166. No gene is listed for this step.
Step 4: (1R,6R)-6-Hydroxy-2-succinylcyclohexa-2,4-diene-1-carboxylate => 2-Succinylbenzoate. 2-Succinylbenzoate + H2O <=> (1R,6R)-6-Hydroxy-2-succinylcyclohexa-2,4-diene-1-carboxylate (R04031, EC 4.2.1.113). Catalysed by o-succinylbenzoate synthase: menC (AORI_4236), menC (AORI_7327).
Step 5: 2-Succinylbenzoate => 2-Succinylbenzoyl-CoA. ATP + 2-Succinylbenzoate + CoA <=> AMP + Diphosphate + 2-Succinylbenzoyl-CoA (R04030, EC 6.2.1.26). Catalysed by o-succinylbenzoate---CoA ligase: menE (AORI_0506).
Step 6: 2-Succinylbenzoyl-CoA <=> 1,4-Dihydroxy-2-naphthoyl-CoA. 2-Succinylbenzoyl-CoA <=> 1,4-Dihydroxy-2-naphthoyl-CoA + H2O (R07263, EC 4.1.3.36). Catalysed by naphthoate synthase: menB (AORI_0508).
Step 7: 1,4-Dihydroxy-2-naphthoyl-CoA => 1,4-Dihydroxy-2-naphthoate. Reaction R07262. No gene is listed for this step.
Step 8: 1,4-Dihydroxy-2-naphthoate + all-trans-Polyprenyl diphosphate => Demethylmenaquinol. all-trans-Polyprenyl diphosphate + 1,4-Dihydroxy-2-naphthoate <=> Demethylmenaquinol + Diphosphate + CO2 (R10757, EC 2.5.1.74). Catalysed by 1,4-dihydroxy-2-naphthoate polyprenyltransferase: menA (AORI_0505).
Step 9: Demethylmenaquinol => Menaquinol. Demethylmenaquinol + S-Adenosyl-L-methionine <=> Menaquinol + S-Adenosyl-L-homocysteine (R09736, EC 2.1.1.163). Catalysed by demethylmenaquinone methyltransferase / 2-methoxy-6-polyprenyl-1,4-benzoquinol methylase: ubiE (AORI_0516).

Further reactions:
- 2-Methoxy-6-all-trans-polyprenyl-1,4-benzoquinol => 5-Methoxy-2-methyl-3-(all-trans-polyprenyl)benzene-1,4-diol. S-Adenosyl-L-methionine + 2-Methoxy-6-all-trans-polyprenyl-1,4-benzoquinol <=> S-Adenosyl-L-homocysteine + 5-Methoxy-2-methyl-3-(all-trans-polyprenyl)benzene-1,4-diol (R09737, EC 2.1.1.201). Catalysed by demethylmenaquinone methyltransferase / 2-methoxy-6-polyprenyl-1,4-benzoquinol methylase: ubiE.
- 6-Amino-6-deoxyfutalosine => Futalosine. 6-Amino-6-deoxyfutalosine + H2O <=> Futalosine + Ammonia (R10695, EC 3.5.4.40). Catalysed by aminodeoxyfutalosine deaminase: add (AORI_2275).
- Phylloquinone => Phylloquinol. Phylloquinone + NADH + H+ <=> Phylloquinol + NAD+ (R03816, EC 1.6.5.2). Catalysed by NAD(P)H dehydrogenase (quinone): AORI_0944; NAD(P)H dehydrogenase (quinone): wrbA (AORI_2256).
- Menaquinone => Menaquinol. Menaquinone + H+ + NADH <=> Menaquinol + NAD+ (R02964, EC 1.6.5.2). Catalysed by NAD(P)H dehydrogenase (quinone): AORI_0944; NAD(P)H dehydrogenase (quinone): wrbA.
- 3-(4-Hydroxyphenyl)pyruvate => Homogentisate. 3-(4-Hydroxyphenyl)pyruvate + Oxygen <=> Homogentisate + CO2 (R02521, EC 1.13.11.27). Catalysed by 4-hydroxyphenylpyruvate dioxygenase: hppD (AORI_6920).
- 2-Polyprenyl-6-methoxy-1,4-benzoquinone + S-Adenosyl-L-methionine <=> 2-Polyprenyl-3-methyl-6-methoxy-1,4-benzoquinone + S-Adenosyl-L-homocysteine (R08774). Catalysed by demethylmenaquinone methyltransferase / 2-methoxy-6-polyprenyl-1,4-benzoquinol methylase: ubiE.

Compounds on the reference map, across all species:
L-Tyrosine; 4-Hydroxybenzoate; p-Coumaroyl-CoA; Chorismate; Geranyl diphosphate; Geranylgeranyl diphosphate; Ubiquinol; Ubiquinone; trans-Cinnamate; Homogentisate; 4-Coumarate; Menaquinone; Isochorismate; 3-(4-Hydroxyphenyl)pyruvate; Phylloquinone; alpha-Tocopherol; gamma-Tocopherol; 2-Succinylbenzoate; 4-Hydroxybenzoyl-CoA; 2-Succinylbenzoyl-CoA; Phylloquinol; 1,4-Dihydroxy-2-naphthoate; (R)-3-(4-Hydroxyphenyl)lactate; 4-(beta-D-Glucosyloxy)benzoate; all-trans-Nonaprenyl diphosphate; Phytyl diphosphate; 2-Polyprenylphenol; (1R,6R)-6-Hydroxy-2-succinylcyclohexa-2,4-diene-1-carboxylate; Menaquinol; all-trans-Polyprenyl diphosphate; 4-Hydroxy-3-polyprenylbenzoate; Vitamin K1 epoxide; Spirodilactone; Geranylhydroquinone; 2-Phytyl-1,4-naphthoquinone; delta-Tocopherol; beta-Tocopherol; alpha-Tocotrienol; beta-Tocotrienol; gamma-Tocotrienol; delta-Tocotrienol; 1,4-Dihydroxy-2-naphthoyl-CoA; 2-Methyl-6-phytylquinol; 2,3-Dimethyl-5-phytylquinol; 2-Succinyl-5-enolpyruvyl-6-hydroxy-3-cyclohexene-1-carboxylate; Plastoquinol-9; Futalosine; Dehypoxanthine futalosine; Cyclic dehypoxanthine futalosine; 1,4-Dihydroxy-6-naphthoate; Shikonin; 2-Polyprenyl-6-hydroxyphenol; 2-Polyprenyl-6-methoxyphenol; 3,4-Dihydroxy-5-polyprenylbenzoate; 3-Methoxy-4-hydroxy-5-polyprenylbenzoate; 2-Polyprenyl-3-methyl-6-methoxy-1,4-benzoquinone; 2-Polyprenyl-3-methyl-5-hydroxy-6-methoxy-1,4-benzoquinone; 2-Methyl-6-solanyl-1,4-benzoquinol; Geranyl-hydroxybenzoate; 3''-Hydroxy-geranylhydroquinone; Deoxyshikonin; Dihydroechinofuran; Dihydroshikonofuran; Demethylmenaquinol; 2-Methoxy-6-all-trans-polyprenyl-1,4-benzoquinol; 5-Methoxy-2-methyl-3-(all-trans-polyprenyl)benzene-1,4-diol; 2,3-Epoxymenaquinone; 6-Geranylgeranyl-2-methylbenzene-1,4-diol; 6-Geranylgeranyl-2,3-dimethylbenzene-1,4-diol; 3-[(1-Carboxyvinyl)oxy]benzoate; 6-Amino-6-deoxyfutalosine; Demethylphylloquinol; 3-Demethylubiquinol; 2-Carboxy-1,4-naphthoquinone

This pathway is Ubiquinone and other terpenoid-quinone biosynthesis - Amycolatopsis keratiniphila.
KEGG pathway aoi00130
Class: Metabolism > Metabolism of cofactors and vitamins

Ubiquinone (UQ), also called coenzyme Q, and plastoquinone (PQ) are electron carriers in oxidative phosphorylation and photosynthesis, respectively. The quinoid nucleus of ubiquinone is derived from the shikimate pathway; 4-hydroxybenzoate is directly formed from chorismate in bacteria, while it can be formed from either chorismate or tyrosine in yeast. The following biosynthesis of terpenoid moiety involves reactions of prenylation, decarboxylation, and three hydroxylations alternating with three methylations. The order of these reactions are somewhat different between bacteria and yeast. Phylloquinone (vitamin K1), menaquinone (vitamin K2), and tocopherol (vitamin E) are fat-soluble vitamins. Phylloquinone is a compound present in all photosynthetic plants serving as a cofactor for photosystem I-mediated electron transport. Menaquinone is an obligatory component of the electron-transfer pathway in bacteria.

Related pathways:
- Oxidative phosphorylation; Phenylalanine, tyrosine and tryptophan biosynthesis; Terpenoid backbone biosynthesis
